MapMan bin: Cytoskeleton organisation > microtubular network > microtubule dynamics > microtubule (MT) plus-end-tracking > MT plus-end-tracking protein (SPR1)
Species: Glycine max
Database: MapMan bin assignment (PLAZA 5.0)
Identifier: 20.1.5.1.3
Parent bin: Cytoskeleton organisation > microtubular network > microtubule dynamics > microtubule (MT) plus-end-tracking

Genes assigned to this bin (8):
- LOC100526947 (uncharacterized LOC100526947)
- LOC100500021 (uncharacterized LOC100500021)
- Glyma.05G210800
- LOC100801246 (protein SPIRAL1-like 5)
- LOC100306053 (uncharacterized LOC100306053)
- LOC100305520 (uncharacterized LOC100305520)
- LOC100499684 (uncharacterized LOC100499684)
- LOC100306586 (uncharacterized LOC100306586)
